Organism: Nautilia profundicola AmH. Proteins placed by automatic annotation (unreviewed entries).

Sub-pathway: L-leucine from 3-methyl-2-oxobutanoate
Step 1 of 4: 2-isopropylmalate synthase (EC 2.3.3.13). Genes: leuA (NAMH_0139, B9L7G8)
  3-methyl-2-oxobutanoate + acetyl-CoA + H2O = (2S)-2-isopropylmalate + CoA + H(+) [RHEA:21524]
Step 3 of 4: 3-isopropylmalate dehydrogenase (EC 1.1.1.85). Genes: leuB (NAMH_1248, B9L5K3)
  (2R,3S)-3-isopropylmalate + NAD(+) = 4-methyl-2-oxopentanoate + CO2 + NADH [RHEA:32271]
Step 4 of 4: branched-chain-amino-acid transaminase (EC 2.6.1.42). Genes: ilvE (NAMH_1559, B9L6G0)
  L-leucine + 2-oxoglutarate = 4-methyl-2-oxopentanoate + L-glutamate [RHEA:18321]
  L-valine + 2-oxoglutarate = 3-methyl-2-oxobutanoate + L-glutamate [RHEA:24813]
  L-isoleucine + 2-oxoglutarate = (S)-3-methyl-2-oxopentanoate + L-glutamate [RHEA:24801]

Pathway: L-leucine biosynthesis (amino-acid biosynthesis) in Nautilia profundicola AmH.
